ANGPTL4
Organism: Homo sapiens
Modification: phosphorylation
Evidence: text mining, prediction, high-throughput screens or automatic expansion of pathway diagrams; not curated as such by hand; the effect may be indirect
Protein name: Angiopoietin-related protein 4

Proteins and sites reported downstream:
EGFR: Tyr1092 [REACH; PMID 31717924]